Organism: Falsochrobactrum shanghaiense. Proteins placed by automatic annotation (unreviewed entries).

Sub-pathway: UMP from uracil
Step 1 of 1: uracil phosphoribosyltransferase (EC 2.4.2.9). Genes: upp (DKP76_14625, A0A316J903)
  UMP + diphosphate = 5-phospho-alpha-D-ribose 1-diphosphate + uracil [RHEA:13017]

Pathway: UMP biosynthesis via salvage pathway (pyrimidine metabolism) in Falsochrobactrum shanghaiense.
